L-threonine biosynthesis in [Eubacterium] cellulosolvens 6

Class: Amino-acid biosynthesis. Proteins placed by automatic annotation (unreviewed entries).

Sub-pathway: L-threonine from L-aspartate
Step 1 of 5: aspartate kinase (EC 2.7.2.4). Genes: EubceDRAFT1_0412 (I5AR42)
  L-aspartate + ATP = 4-phospho-L-aspartate + ADP [RHEA:23776]
Step 3 of 5: homoserine dehydrogenase (EC 1.1.1.3). Genes: EubceDRAFT1_1399 (I5ATT7)
  L-homoserine + NADP(+) = L-aspartate 4-semialdehyde + NADPH + H(+) [RHEA:15761]
